Organism: Nocardioides terrae. Proteins placed by automatic annotation (unreviewed entries).

Member: molybdopterin molybdotransferase (EC 2.10.1.1). Genes: SAMN04487968_101222 (A0A1I1DLN1), SAMN04487968_105156 (A0A1I1IF54)
  adenylyl-molybdopterin + molybdate = Mo-molybdopterin + AMP + H(+) [RHEA:35047]
Member: GTP 3',8-cyclase (EC 4.1.99.22). Genes: moaA (SAMN04487968_107106, A0A1I1JQJ4)
  GTP + AH2 + S-adenosyl-L-methionine = (8S)-3',8-cyclo-7,8-dihydroguanosine 5'-triphosphate + 5'-deoxyadenosine + L-methionine + A + H(+) [RHEA:49576]
Member: cyclic pyranopterin monophosphate synthase (EC 4.6.1.17). Genes: moaC (SAMN04487968_105155, A0A1I1I6T1)
  (8S)-3',8-cyclo-7,8-dihydroguanosine 5'-triphosphate = cyclic pyranopterin phosphate + diphosphate [RHEA:49580]
Other members. Genes: SAMN04487968_105154 (A0A1I1I6U9)

Pathway: molybdopterin biosynthesis (cofactor biosynthesis) in Nocardioides terrae.
